Pathway: Aminoacyl-tRNA biosynthesis - Cheilinus undulatus (humphead wrasse)
KEGG pathway cud00970
Organism: Cheilinus undulatus (humphead wrasse) (Eukaryotes > Animals > Fishes > other Teleostei)
Derived from the reference map by orthology, which does not show that the pathway is active here.
Class: Genetic Information Processing > Translation

Reactions:
  L-Tyrosine => L-Tyrosyl-tRNA(Tyr). ATP + L-Tyrosine + tRNA(Tyr) <=> AMP + Diphosphate + L-Tyrosyl-tRNA(Tyr) (R02918, EC 6.1.1.1). Catalysed by tyrosyl-tRNA synthetase: yars2 (121515186), yars1 (121524018).
  L-Alanine => L-Alanyl-tRNA. ATP + L-Alanine + tRNA(Ala) <=> AMP + Diphosphate + L-Alanyl-tRNA (R03038, EC 6.1.1.7). Catalysed by alanyl-tRNA synthetase: aars2 (121508150), aars1 (121515216).
  L-Arginine => L-Arginyl-tRNA(Arg). ATP + L-Arginine + tRNA(Arg) <=> AMP + Diphosphate + L-Arginyl-tRNA(Arg) (R03646, EC 6.1.1.19). Catalysed by arginyl-tRNA synthetase: rars1 (121518538), rars2 (121521023).
  L-Asparagine => L-Asparaginyl-tRNA(Asn). ATP + L-Asparagine + tRNA(Asn) <=> AMP + Diphosphate + L-Asparaginyl-tRNA(Asn) (R03648, EC 6.1.1.22). Catalysed by asparaginyl-tRNA synthetase: nars2 (121522971), nars1 (121525578).
  L-Asparaginyl-tRNA(Asn) => L-Aspartyl-tRNA(Asn). L-Asparaginyl-tRNA(Asn) + L-Glutamate + Orthophosphate + ADP <=> L-Aspartyl-tRNA(Asn) + L-Glutamine + ATP + H2O (R04212, EC 6.3.5.6). Catalysed by aspartyl-tRNA(Asn)/glutamyl-tRNA(Gln) amidotransferase subunit A: qrsl1 (121525832); aspartyl-tRNA(Asn)/glutamyl-tRNA(Gln) amidotransferase subunit B: gatb (121508576); aspartyl-tRNA(Asn)/glutamyl-tRNA(Gln) amidotransferase subunit C: gatc (121510094).
  L-Cysteine => L-Cysteinyl-tRNA(Cys). ATP + L-Cysteine + tRNA(Cys) <=> AMP + Diphosphate + L-Cysteinyl-tRNA(Cys) (R03650, EC 6.1.1.16). Catalysed by cysteinyl-tRNA synthetase: cars2 (121505984), cars1 (121513432).
  L-Glutamine => Glutaminyl-tRNA. ATP + L-Glutamine + tRNA(Gln) <=> AMP + Diphosphate + Glutaminyl-tRNA (R03652, EC 6.1.1.18). Catalysed by glutaminyl-tRNA synthetase: qars1 (121517643).
  Glutaminyl-tRNA => L-Glutamyl-tRNA(Gln). Glutaminyl-tRNA + L-Glutamate + Orthophosphate + ADP <=> L-Glutamyl-tRNA(Gln) + L-Glutamine + ATP + H2O (R03905, EC 6.3.5.7). Catalysed by aspartyl-tRNA(Asn)/glutamyl-tRNA(Gln) amidotransferase subunit A: qrsl1; aspartyl-tRNA(Asn)/glutamyl-tRNA(Gln) amidotransferase subunit B: gatb; aspartyl-tRNA(Asn)/glutamyl-tRNA(Gln) amidotransferase subunit C: gatc.
  Glycine => Glycyl-tRNA(Gly). ATP + Glycine + tRNA(Gly) <=> AMP + Diphosphate + Glycyl-tRNA(Gly) (R03654, EC 6.1.1.14). Catalysed by glycyl-tRNA synthetase: 121527284, 121527646.
  L-Histidine => L-Histidyl-tRNA(His). ATP + L-Histidine + tRNA(His) <=> AMP + Diphosphate + L-Histidyl-tRNA(His) (R03655, EC 6.1.1.21). Catalysed by histidyl-tRNA synthetase: hars (121516343).
  L-Isoleucine => L-Isoleucyl-tRNA(Ile). ATP + L-Isoleucine + tRNA(Ile) <=> AMP + Diphosphate + L-Isoleucyl-tRNA(Ile) (R03656, EC 6.1.1.5). Catalysed by isoleucyl-tRNA synthetase: iars1 (121506810), iars2 (121526469).
  L-Leucine => L-Leucyl-tRNA. ATP + L-Leucine + tRNA(Leu) <=> AMP + Diphosphate + L-Leucyl-tRNA (R03657, EC 6.1.1.4). Catalysed by leucyl-tRNA synthetase: lars2 (121513380), 121518707.
  L-Lysine => L-Lysyl-tRNA. ATP + L-Lysine + tRNA(Lys) <=> AMP + Diphosphate + L-Lysyl-tRNA (R03658, EC 6.1.1.6). Catalysed by lysyl-tRNA synthetase, class II: kars1 (121514363).
  L-Methionine => L-Methionyl-tRNA. ATP + L-Methionine + tRNA(Met) <=> AMP + Diphosphate + L-Methionyl-tRNA (R03659, EC 6.1.1.10). Catalysed by methionyl-tRNA synthetase: mars1 (121506699), mars2 (121515954).
  L-Methionyl-tRNA + 10-Formyltetrahydrofolate <=> Tetrahydrofolate + N-Formylmethionyl-tRNA (R03940, EC 2.1.2.9). Catalysed by methionyl-tRNA formyltransferase: mtfmt (121512094).
  L-Phenylalanine => L-Phenylalanyl-tRNA(Phe). ATP + L-Phenylalanine + tRNA(Phe) <=> AMP + Diphosphate + L-Phenylalanyl-tRNA(Phe) (R03660, EC 6.1.1.20). Catalysed by phenylalanyl-tRNA synthetase alpha chain: farsa (121503850), fars2 (121527086); phenylalanyl-tRNA synthetase beta chain: farsb (121524300).
  L-Proline => L-Prolyl-tRNA(Pro). ATP + L-Proline + tRNA(Pro) <=> AMP + Diphosphate + L-Prolyl-tRNA(Pro) (R03661, EC 6.1.1.15). Catalysed by prolyl-tRNA synthetase: pars2 (121511839); bifunctional glutamyl/prolyl-tRNA synthetase: eprs1 (121526930).
  L-Serine => L-Seryl-tRNA(Ser). ATP + L-Serine + tRNA(Ser) <=> AMP + Diphosphate + L-Seryl-tRNA(Ser) (R03662, EC 6.1.1.11). Catalysed by seryl-tRNA synthetase: sars1 (121518163), sars2 (121523092).
  L-Threonine => L-Threonyl-tRNA(Thr). ATP + L-Threonine + tRNA(Thr) <=> AMP + Diphosphate + L-Threonyl-tRNA(Thr) (R03663, EC 6.1.1.3). Catalysed by threonyl-tRNA synthetase: tars1 (121509233), tars2 (121514147), 121527136.
  L-Tryptophan => L-Tryptophanyl-tRNA(Trp). ATP + L-Tryptophan + tRNA(Trp) <=> AMP + Diphosphate + L-Tryptophanyl-tRNA(Trp) (R03664, EC 6.1.1.2). Catalysed by tryptophanyl-tRNA synthetase: wars2 (121522722), wars1 (121526254).
  L-Valine => L-Valyl-tRNA(Val). ATP + L-Valine + tRNA(Val) <=> AMP + Diphosphate + L-Valyl-tRNA(Val) (R03665, EC 6.1.1.9). Catalysed by valyl-tRNA synthetase: vars1 (121514013), vars2 (121524482).
  L-Aspartate => L-Aspartyl-tRNA(Asp). tRNA(Asp) + L-Aspartate + ATP <=> L-Aspartyl-tRNA(Asp) + Diphosphate + AMP (R05577, EC 6.1.1.12). Catalysed by aspartyl-tRNA synthetase: dars2 (121519710); aspartyl-tRNA synthetase: dars1 (121506596).
  L-Glutamate => L-Glutamyl-tRNA(Glu). tRNA(Glu) + L-Glutamate + ATP <=> L-Glutamyl-tRNA(Glu) + Diphosphate + AMP (R05578, EC 6.1.1.17). Catalysed by glutamyl-tRNA synthetase: ears2 (121507921); bifunctional glutamyl/prolyl-tRNA synthetase: eprs1.
  L-Serine => L-Seryl-tRNA(Sec). ATP + L-Serine + tRNA(Sec) <=> AMP + Diphosphate + L-Seryl-tRNA(Sec) (R08218, EC 6.1.1.11). Catalysed by seryl-tRNA synthetase: sars1, sars2.
  L-Seryl-tRNA(Sec) => O-Phosphoseryl-tRNA(Sec). L-Seryl-tRNA(Sec) + ATP <=> O-Phosphoseryl-tRNA(Sec) + ADP (R08223, EC 2.7.1.164). Catalysed by O-phosphoseryl-tRNA(Sec) kinase: pstk (121528187).
  O-Phosphoseryl-tRNA(Sec) => L-Selenocysteinyl-tRNA(Sec). O-Phosphoseryl-tRNA(Sec) + Selenophosphoric acid + H2O <=> L-Selenocysteinyl-tRNA(Sec) + 2 Orthophosphate (R08224, EC 2.9.1.2). Catalysed by O-phospho-L-seryl-tRNASec:L-selenocysteinyl-tRNA synthase: sepsecs (121504686).
